1891097.9 (emmamglass/ProbioticsAndWomensHealth): genome-scale metabolic model of Macrococcoides goetzii
File 1891097.9.sbml in the GitHub repository emmamglass/ProbioticsAndWomensHealth.

The model has 1138 reactions, 1192 metabolites and 911 genes. Metabolites by compartment: cytosol 1146, extracellular 46.
The model file names no subsystems; reactions are grouped by the subsystem or pathway that their identifiers have in BiGG, VMH, KEGG or MetaCyc, so a group may be only a fragment of its pathway.

Subsystems (reactions, genes):
- Reactions with no subsystem: 104, 122
- Purine metabolism: 86, 98
- Pyrimidine metabolism: 70, 58
- Exchange and demand reactions: 47, 0
- Fatty acid biosynthesis: 41, 19
- Transport: 40, 0
- Cysteine and methionine metabolism: 35, 42
- Glycolysis / Gluconeogenesis: 33, 52
- Arginine and proline metabolism: 32, 51
- Porphyrin and chlorophyll metabolism: 24, 33
- Glycine, serine and threonine metabolism: 21, 29
- Ubiquinone and other terpenoid-quinone biosynthesis: 21, 22
- Pentose phosphate pathway: 21, 30
- Metabolism of xenobiotics by cytochrome P450: 20, 4
- Alanine, aspartate and glutamate metabolism: 19, 22
- Amino sugar and nucleotide sugar metabolism: 19, 21
- Glycerophospholipid metabolism: 18, 22
- Folate biosynthesis: 16, 16
- Nicotinate and nicotinamide metabolism: 16, 21
- Valine, leucine and isoleucine degradation: 16, 13
- Fatty acid elongation: 15, 3
- Starch and sucrose metabolism: 14, 24
- Phenylalanine metabolism: 13, 19
- Phenylalanine, tyrosine and tryptophan biosynthesis: 13, 15
- Chlorocyclohexane and chlorobenzene degradation: 13, 8
- One carbon pool by folate: 13, 11
- Citrate cycle (TCA cycle): 13, 16
- Terpenoid backbone biosynthesis: 13, 14
- Thiamine metabolism: 12, 18
- Galactose metabolism: 12, 15
- Pantothenate and CoA biosynthesis: 12, 13
- Lysine biosynthesis: 11, 22
- Pyruvate metabolism: 11, 21
- Methane metabolism: 11, 10
- Fructose and mannose metabolism: 10, 19
- Drug metabolism - other enzymes: 10, 13
- Glycerolipid metabolism: 10, 16
- Riboflavin metabolism: 10, 15
- Tryptophan metabolism: 10, 15
- Butanoate metabolism: 9, 10
- Pentose and glucuronate interconversions: 8, 9
- Propanoate metabolism: 8, 10
- Peptidoglycan biosynthesis: 7, 12
- Chloroalkane and chloroalkene degradation: 7, 8
- Vitamin B6 metabolism: 7, 6
- Benzoate degradation: 7, 9
- Histidine metabolism: 7, 9
- Limonene and pinene degradation: 6, 8
- Selenocompound metabolism: 6, 18
- Glyoxylate and dicarboxylate metabolism: 6, 16
- Inositol phosphate metabolism: 5, 8
- Aminobenzoate degradation: 5, 7
- Nitrogen metabolism: 5, 10
- Sulfur metabolism: 5, 9
- Toluene degradation: 4, 2
- Fatty Acid Degradation: 4, 7
- beta-Alanine metabolism: 4, 6
- Biotin metabolism: 4, 7
- Nitrotoluene degradation: 4, 4
- Drug metabolism - cytochrome P450: 4, 4
- Streptomycin biosynthesis: 3, 10
- D-Alanine metabolism: 3, 5
- Fluorobenzoate degradation: 3, 2
- Cyanoamino acid metabolism: 3, 3
- Valine, leucine and isoleucine biosynthesis: 3, 2
- Glutathione metabolism: 3, 3
- D-Glutamine and D-glutamate metabolism: 3, 4
- Xylene degradation: 3, 2
- molybdenum cofactor biosynthesis: 2, 6
- Butirosin and neomycin biosynthesis: 2, 2
- Styrene degradation: 2, 3
- Tyrosine metabolism: 2, 3
- Aminoacyl-tRNA biosynthesis: 2, 3
- Phenylpropanoid biosynthesis: 2, 2
- Taurine and hypotaurine metabolism: 2, 3
- Arachidonic acid metabolism: 2, 1
- Lysine degradation: 2, 2
- Lipopolysaccharide biosynthesis: 2, 2
- Caprolactam degradation: 2, 4
- Lipoic acid metabolism: 2, 3
- Carbon fixation in photosynthetic organisms: 2, 2
- D-Arginine and D-ornithine metabolism: 2, 1
- Naphthalene degradation: 2, 2
- capsaicin biosynthesis: 2, 0
- unsaturated, even numbered fatty acid beta-oxidation: 1, 1
- superpathway of seleno-compound metabolism: 1, 3
- C5-Branched dibasic acid metabolism: 1, 2
- cyanate degradation: 1, 6
- Geraniol degradation: 1, 1
- Biosynthesis of unsaturated fatty acids: 1, 6
- Phosphonate and phosphinate metabolism: 1, 2
- enterobacterial common antigen biosynthesis: 1, 1
- Ascorbate and aldarate metabolism: 1, 3
- superpathway of cytosolic glycolysis (plants), pyruvate dehydrogenase and TCA cycle: 1, 5
- glycerol degradation V: 1, 3
- Sphingolipid metabolism: 1, 1
- Steroid hormone biosynthesis: 1, 1
- beta-alanine biosynthesis II: 1, 2
- pyruvate fermentation to acetate and lactate I: 1, 9
- base-degraded thiamine salvage: 1, 2
- Polyketide sugar unit biosynthesis: 1, 1
- Ether lipid metabolism: 1, 2
- citrate lyase activation: 1, 1
- S-methyl-5'-thioadenosine degradation III: 1, 1
- trehalose degradation I (low osmolarity): 1, 1
- Biosynthesis of ansamycins: 1, 1
- Retinol metabolism: 1, 2
- rubber biosynthesis: 1, 0
- Carbon fixation pathways in prokaryotes: 1, 0
- oleoresin monoterpene volatiles biosynthesis: 1, 0
- L-lysine biosynthesis I: 1, 0
- superpathway of phospholipid biosynthesis I (bacteria): 1, 0
- iron reduction and absorption: 1, 0
- nitrate reduction I (denitrification): 1, 0
- poly(ribitol phosphate) wall teichoic acid biosynthesis I (B. subtilis): 1, 0
- 9-decynoate biosynthesis: 1, 0
- Monoterpenoid biosynthesis: 1, 0
- hydrogen production I: 1, 0
- assimilatory sulfate reduction II: 1, 0

Biomass reaction Biomass Reaction: 0.4 Protein biosynthesis + 0.15 RNA transcription + 0.05 DNA replication + 0.05 Lipid + 0.2 Cell Wall polymer + 0.2 Cofactor Pool + 20 H2O + 20 ATP => Biomass + 20 ADP + 20 Phosphate